A KEGG organism pathway
Organism: Peribacillus psychrosaccharolyticus (Prokaryotes > Bacteria > Bacilli > Peribacillus)
Genes are placed on KEGG's reference pathway by orthology. The organism may not use every step.

Interactions and regulation (reference wiring, genes placed by orthology):
- Orthophosphate is linked to the complex of I6J18_20585 [pstB] + pstA + pstC + I6J18_20570 [pstS] (relation type not given).
- L-Glutamine is linked to the complex of I6J18_10960 [glnQ]/I6J18_14760 [glnQ] + I6J18_10965 [glnP] + I6J18_10970 [glnH]/I6J18_14765 [glnH] (relation type not given).
- Teichoic acid is linked to the complex of tagH + I6J18_16005 [tagG] (relation type not given).
- Alkanesulfonate is linked to the complex of I6J18_01630 [ssuB]/I6J18_13335 [ssuB]/I6J18_23100 [ssuB] + ssuC/I6J18_01635 [ssuC]/I6J18_23095 [ssuC] + I6J18_01640 [ssuA]/I6J18_13325 [ssuA]/I6J18_23090 [ssuA] (relation type not given).
- L-Aspartate/L-Glutamate/L-Glutamine is linked to the complex of I6J18_03705 [peb1A] + I6J18_03710 [peb1B]/I6J18_03715 [peb1B] + I6J18_03700 [peb1C] (relation type not given).
- Hemine is linked to the complex of I6J18_04270 [hrtA]/I6J18_10180 [hrtA] + I6J18_04275 [hrtB]/I6J18_10185 [hrtB] (relation type not given).
- Spermidine/Putrescine is linked to the complex of I6J18_13210 [potA] + I6J18_13205 [potB] + I6J18_13200 [potC] + I6J18_13195 [potD] (relation type not given).
- Fe3+ is linked to the complex of I6J18_19815 [afuC]/I6J18_21245 [afuC] + I6J18_19820 [afuB]/I6J18_21250 [afuB] + I6J18_19810 [afuA]/I6J18_21240 [afuA] (relation type not given).
- Molybdate is linked to the complex of modB + modA (relation type not given).
- L-Cystine is linked to the complex of I6J18_05850 [tcyC] + I6J18_05845 [tcyB] + I6J18_05840 [tcyA] (relation type not given).
- Bacitracin is linked to I6J18_17545 [bceA] (relation type not given).
- L-Arginine/L-Lysine/L-Histidine is linked to the complex of I6J18_21030 [artP] + I6J18_21035 [artQ] + I6J18_21040 [artR] (relation type not given).
- Maltose/Maltodextrin is linked to ugpC (relation type not given).
- Betaine/Choline/L-Proline is linked to the complex of I6J18_12395 [proV] + I6J18_12390 [proW] (relation type not given).
- Betaine/Choline/L-Proline is linked to the complex of opuFA/I6J18_04090 [opuA] + I6J18_04075 [opuBD]/I6J18_04085 [opuBD] + opuFB/I6J18_04080 [opuC] (relation type not given).
- Galactose oligosaccharide/Cyclomaltodextrin/Maltodextrin is linked to the complex of ugpC + I6J18_09735 [ganQ] + I6J18_09740 [ganP] + I6J18_09745 [cycB] (relation type not given).
- L-Valine/L-Leucine/L-Isoleucine is linked to the complex of I6J18_04705 [livF]/I6J18_19455 [livF] + I6J18_04710 [livG]/I6J18_19450 [livG] + I6J18_04715 [livM]/I6J18_19445 [livM] + I6J18_04720 [livH]/I6J18_19440 [livH] + I6J18_04700 [livK]/I6J18_17575 [livK]/I6J18_19435 [livK] (relation type not given).
- Melibiose/Raffinose/Isomaltotriose is linked to the complex of ugpC + I6J18_08235 [msmG] group (I6J18_08235 [msmG], I6J18_08715 [msmG], I6J18_08830 [msmG], I6J18_17495 [msmG]) + I6J18_08240 [msmF] group (I6J18_08240 [msmF], I6J18_08720 [msmF], I6J18_08835 [msmF], I6J18_17490 [msmF]) + I6J18_08245 [msmE] group (I6J18_08245 [msmE], I6J18_08725 [msmE], I6J18_08840 [msmE], I6J18_17485 [msmE]) (relation type not given).
- Lactose/L-Arabinose is linked to the complex of I6J18_11185 [lacG] + I6J18_11190 [lacF] + I6J18_11195 [lacE] (relation type not given).
- Mannitol/D-Sorbitol is linked to ugpC (relation type not given).
- D-Methionine is linked to the complex of I6J18_12105 [metN] group (I6J18_12105 [metN], I6J18_13050 [metN], I6J18_16850 [metN], I6J18_17910 [metN]) + I6J18_12110 [metI] group (I6J18_12110 [metI], I6J18_13045 [metI], I6J18_16855 [metI], I6J18_17905 [metI]) + I6J18_12115 [metQ] group (I6J18_12115 [metQ], I6J18_13040 [metQ], I6J18_16860 [metQ], I6J18_17900 [metQ]) (relation type not given).
- Sucrose/Maltose/alpha,alpha-Trehalose is linked to ugpC (relation type not given).
- Aldotetraouronic acid is linked to the complex of I6J18_00350 [lplC]/I6J18_05885 [lplC] + I6J18_00345 [lplB]/I6J18_05890 [lplB] + I6J18_00355 [lplA]/I6J18_05880 [lplA] (relation type not given).
- Oligopeptide is linked to the complex of I6J18_03115 [oppF]/I6J18_09540 [oppF]/I6J18_19850 [oppF] + I6J18_03110 [oppD]/I6J18_09545 [oppD]/I6J18_19845 [oppD] + I6J18_03105 [oppC]/I6J18_09550 [oppC]/I6J18_19840 [oppC] + I6J18_03100 [oppB]/I6J18_09555 [oppB]/I6J18_19835 [oppB] + I6J18_03095 [oppA]/I6J18_09560 [oppA]/I6J18_19855 [oppA] (relation type not given).
- Dipeptide is linked to the complex of I6J18_08115 [dppD] + I6J18_08120 [dppC] + I6J18_08125 [dppB1] + I6J18_08110 [dppE] (relation type not given).
- Cellobiose is linked to the complex of ugpC + I6J18_11040 [cebG] + I6J18_11045 [cebF] + I6J18_11050 [cebE] (relation type not given).
- alpha-1,5-L-Arabinobiose/alpha-1,5-L-Arabinotriose/alpha-1,5-L-Arabinotetraose is linked to ugpC (relation type not given).
- Chitobiose is linked to ugpC (relation type not given).
- Manganese is linked to the complex of I6J18_00530 [mntA] + I6J18_00525 [mntB] + I6J18_00520 [mntC] (relation type not given).
- D-Glucose/D-Mannose is linked to ugpC (relation type not given).
- Adenosine/Inosine/Uridine is linked to the complex of I6J18_04735 [bmpA]/I6J18_06295 [bmpA] + I6J18_06280 [nupC] + I6J18_06290 [nupA] + I6J18_06285 [nupB] (relation type not given).
- Zinc cation is linked to the complex of I6J18_20505 [znuC] + I6J18_20510 [znuB] + I6J18_17835 [znuA] (relation type not given).
- AI-2/D-Ribose/D-Xylose is linked to the complex of I6J18_14870 [rbsA] + rbsC + rbsB (relation type not given).
- Biotin is linked to I6J18_22815 [bioY] (relation type not given).
- AI-2 is linked to the complex of I6J18_09095 [lsrA] + I6J18_09085 [lsrD] + I6J18_09090 [lsrC] + lsrB (relation type not given).
- Biotin is linked to the complex of I6J18_04015 [ecfT]/I6J18_13645 [ecfT] + I6J18_04010 [ecfA1]/I6J18_13655 [ecfA1] + I6J18_22815 [bioY] + I6J18_04005 [ecfA2]/I6J18_13650 [ecfA2] (relation type not given).
- myo-Inositol is linked to the complex of I6J18_08920 [inositol transport system ATP-binding protein] + I6J18_08915 [inositol transport system permease protein] + I6J18_08925 [inositol transport system substrate-binding protein] (relation type not given).

Genes:
- I6J18_01640: aliphatic sulfonate ABC transporter substrate-binding protein [K15553]
- I6J18_13325: aliphatic sulfonate ABC transporter substrate-binding protein [K15553]
- I6J18_23090: aliphatic sulfonate ABC transporter substrate-binding protein [K15553]
- I6J18_01635: ABC transporter permease subunit [K15554]
- ssuC (I6J18_13320): aliphatic sulfonate ABC transporter permease SsuC [K15554]
- I6J18_23095: ABC transporter permease [K15554]
- I6J18_01630: ATP-binding cassette domain-containing protein [K15555; EC 7.6.2.14]
- I6J18_13335: ATP-binding cassette domain-containing protein [K15555; EC 7.6.2.14]
- I6J18_23100: ABC transporter ATP-binding protein [K15555; EC 7.6.2.14]
- modA (I6J18_11550): molybdate ABC transporter substrate-binding protein [K02020]
- modB (I6J18_11545): molybdate ABC transporter permease subunit [K02018]
- I6J18_19810: extracellular solute-binding protein [K02012]
- I6J18_21240: extracellular solute-binding protein [K02012]
- I6J18_19820: iron ABC transporter permease [K02011]
- I6J18_21250: iron ABC transporter permease [K02011]
- I6J18_19815: ABC transporter ATP-binding protein [K02010; EC 7.2.2.7]
- I6J18_21245: ABC transporter ATP-binding protein [K02010; EC 7.2.2.7]
- I6J18_13195: ABC transporter substrate-binding protein [K11069]
- I6J18_13200: ABC transporter permease [K11070]
- I6J18_13205: ABC transporter permease [K11071]
- I6J18_13210: ABC transporter ATP-binding protein [K11072; EC 7.6.2.11]
- I6J18_12390: ABC transporter permease subunit [K02001]
- I6J18_12395: glycine betaine/L-proline ABC transporter ATP-binding protein [K02000; EC 7.6.2.9]
- I6J18_04080: osmoprotectant ABC transporter substrate-binding protein [K05845]
- opuFB (I6J18_18260): osmoprotectant update ABC transporter permease/substrate-binding subunit OpuFB [K05845]
- I6J18_04075: ABC transporter permease [K05846]
- I6J18_04085: ABC transporter permease [K05846]
- I6J18_04090: betaine/proline/choline family ABC transporter ATP-binding protein [K05847; EC 7.6.2.9]
- opuFA (I6J18_18255): osmoprotectant update ABC transporter ATP-binding subunit OpuFA [K05847; EC 7.6.2.9]
- ugpC (I6J18_10160): sn-glycerol-3-phosphate ABC transporter ATP-binding protein UgpC [K10112; EC 7.5.2.-]
- I6J18_09745: extracellular solute-binding protein [K15770]
- I6J18_09740: sugar ABC transporter permease [K15771]
- I6J18_09735: sugar ABC transporter permease [K15772]
- I6J18_08245: extracellular solute-binding protein [K10117]
- I6J18_08725: carbohydrate ABC transporter substrate-binding protein [K10117]
- I6J18_08840: carbohydrate ABC transporter substrate-binding protein [K10117]
- I6J18_17485: extracellular solute-binding protein [K10117]
- I6J18_08240: sugar ABC transporter permease [K10118]
- I6J18_08720: sugar ABC transporter permease [K10118]
- I6J18_08835: sugar ABC transporter permease [K10118]
- I6J18_17490: sugar ABC transporter permease [K10118]
- I6J18_08235: carbohydrate ABC transporter permease [K10119]
- I6J18_08715: carbohydrate ABC transporter permease [K10119]
- I6J18_08830: carbohydrate ABC transporter permease [K10119]
- I6J18_17495: carbohydrate ABC transporter permease [K10119]
- I6J18_11195: extracellular solute-binding protein [K10188]
- I6J18_11190: sugar ABC transporter permease [K10189]
- I6J18_11185: carbohydrate ABC transporter permease [K10190]
- I6J18_00355: ABC transporter substrate-binding protein [K17318]
- I6J18_05880: extracellular solute-binding protein [K17318]
- I6J18_00345: sugar ABC transporter permease [K17319]
- I6J18_05890: sugar ABC transporter permease [K17319]
- I6J18_00350: carbohydrate ABC transporter permease [K17320]
- I6J18_05885: carbohydrate ABC transporter permease [K17320]
- I6J18_11050: carbohydrate ABC transporter substrate-binding protein [K10240]
- I6J18_11045: sugar ABC transporter permease [K10241]
- I6J18_11040: carbohydrate ABC transporter permease [K10242]
- I6J18_03910: sugar-binding protein [K10546]
- I6J18_03900: sugar ABC transporter permease [K10547]
- I6J18_03905: ATP-binding cassette domain-containing protein [K10548; EC 7.5.2.-]
- I6J18_04735: BMP family ABC transporter substrate-binding protein [K07335]
- I6J18_06295: BMP family protein [K07335]
- I6J18_06285: ABC transporter permease [K23535]
- I6J18_06280: ABC transporter permease [K23536]
- I6J18_06290: ABC transporter ATP-binding protein [K23537]
- rbsB (I6J18_14880): ribose ABC transporter substrate-binding protein RbsB [K10439]
- rbsC (I6J18_14875): ribose ABC transporter permease [K10440]
- I6J18_14870: sugar ABC transporter ATP-binding protein [K10441; EC 7.5.2.7]
- rbsD (I6J18_14865): D-ribose pyranase [K06726; EC 5.4.99.62]
- I6J18_08925: sugar ABC transporter substrate-binding protein [K17213]
- I6J18_08915: ABC transporter permease [K17214]
- I6J18_08920: sugar ABC transporter ATP-binding protein [K17215]
- I6J18_20570: PstS family phosphate ABC transporter substrate-binding protein [K02040]
- pstC (I6J18_20575): phosphate ABC transporter permease subunit PstC [K02037]
- pstA (I6J18_20580): phosphate ABC transporter permease PstA [K02038]
- I6J18_20585: phosphate ABC transporter ATP-binding protein [K02036; EC 7.3.2.1]
- I6J18_10970: basic amino acid ABC transporter substrate-binding protein [K10036]
- I6J18_14765: amino acid ABC transporter substrate-binding protein/permease [K10036]
- I6J18_10965: amino acid ABC transporter permease [K10037]
- I6J18_10960: amino acid ABC transporter ATP-binding protein [K10038; EC 7.4.2.1]
- I6J18_14760: amino acid ABC transporter ATP-binding protein [K10038; EC 7.4.2.1]
- I6J18_03705: transporter substrate-binding domain-containing protein [K10039]
- I6J18_03710: amino acid ABC transporter permease [K10040]
- I6J18_03715: amino acid ABC transporter permease [K10040]
- I6J18_03700: amino acid ABC transporter ATP-binding protein [K10041; EC 7.4.2.1]
- I6J18_05840: amino acid ABC transporter substrate-binding protein [K02424]
- I6J18_05845: amino acid ABC transporter permease [K10009]
- I6J18_05850: amino acid ABC transporter ATP-binding protein [K10010; EC 7.4.2.1]
- I6J18_21030: transporter substrate-binding domain-containing protein [K23059]
- I6J18_21035: amino acid ABC transporter permease [K17077]
- I6J18_21040: amino acid ABC transporter ATP-binding protein [K23060; EC 7.4.2.1]
- I6J18_04700: ABC transporter substrate-binding protein [K01999]
- I6J18_17575: ABC transporter substrate-binding protein [K01999]
- I6J18_19435: ABC transporter substrate-binding protein [K01999]
- I6J18_04720: branched-chain amino acid ABC transporter permease [K01997]
- I6J18_19440: branched-chain amino acid ABC transporter permease [K01997]
- I6J18_04715: branched-chain amino acid ABC transporter permease [K01998]
- I6J18_19445: branched-chain amino acid ABC transporter permease [K01998]
- I6J18_04710: ABC transporter ATP-binding protein [K01995]
- I6J18_19450: ABC transporter ATP-binding protein [K01995]
- I6J18_04705: ABC transporter ATP-binding protein [K01996]
- I6J18_19455: ABC transporter ATP-binding protein [K01996]
- I6J18_12115: hypothetical protein [K02073]
- I6J18_13040: MetQ/NlpA family ABC transporter substrate-binding protein [K02073]
- I6J18_16860: MetQ/NlpA family ABC transporter substrate-binding protein [K02073]
- I6J18_17900: ABC transporter substrate-binding protein [K02073]
- I6J18_12110: ABC transporter permease [K02072]
- I6J18_13045: ABC transporter permease [K02072]
- I6J18_16855: ABC transporter permease [K02072]
- I6J18_17905: ABC transporter permease [K02072]
- I6J18_12105: methionine ABC transporter ATP-binding protein [K02071]
- I6J18_13050: methionine ABC transporter ATP-binding protein [K02071]
- I6J18_16850: methionine ABC transporter ATP-binding protein [K02071]
- I6J18_17910: ATP-binding cassette domain-containing protein [K02071]
- I6J18_03095: peptide ABC transporter substrate-binding protein [K15580]
- I6J18_09560: peptide ABC transporter substrate-binding protein [K15580]
- I6J18_19855: peptide ABC transporter substrate-binding protein [K15580]
- I6J18_03100: ABC transporter permease [K15581]
- I6J18_09555: ABC transporter permease [K15581]
- I6J18_19835: ABC transporter permease [K15581]
- I6J18_03105: ABC transporter permease [K15582]
- I6J18_09550: ABC transporter permease [K15582]
- I6J18_19840: ABC transporter permease [K15582]
- I6J18_03110: ABC transporter ATP-binding protein [K15583]
- I6J18_09545: ABC transporter ATP-binding protein [K15583]
- I6J18_19845: ABC transporter ATP-binding protein [K15583]
- I6J18_03115: ATP-binding cassette domain-containing protein [K10823]
- I6J18_09540: ATP-binding cassette domain-containing protein [K10823]
- I6J18_19850: ATP-binding cassette domain-containing protein [K10823]
- I6J18_08110: peptide ABC transporter substrate-binding protein [K16199]
- I6J18_08125: ABC transporter permease [K16200]
- I6J18_08120: ABC transporter permease [K16201]
- I6J18_08115: ABC transporter ATP-binding protein [K16202]
- I6J18_00520: metal ABC transporter substrate-binding protein [K19975]
- I6J18_00525: metal ABC transporter permease [K19976]
- I6J18_00530: metal ABC transporter ATP-binding protein [K19973; EC 7.2.2.5]
- I6J18_17835: zinc ABC transporter substrate-binding protein [K09815]
- I6J18_20510: metal ABC transporter permease [K09816]
- I6J18_20505: metal ABC transporter ATP-binding protein [K09817; EC 7.2.2.20]
- I6J18_22815: biotin transporter BioY [K03523]
- I6J18_04015: energy-coupling factor transporter transmembrane protein EcfT [K16785]
- I6J18_13645: energy-coupling factor transporter transmembrane protein EcfT [K16785]
- I6J18_04010: ABC transporter ATP-binding protein [K16786; EC 7.-.-.-]
- I6J18_13655: energy-coupling factor ABC transporter ATP-binding protein [K16786; EC 7.-.-.-]
- I6J18_04005: ABC transporter ATP-binding protein [K16787; EC 7.-.-.-]
- I6J18_13650: energy-coupling factor ABC transporter ATP-binding protein [K16787; EC 7.-.-.-]
- lsrB (I6J18_09080): autoinducer 2 ABC transporter substrate-binding protein LsrB [K10555]
- I6J18_09090: sugar ABC transporter permease [K10556]
- I6J18_09085: autoinducer 2 import system permease LsrD [K10557]
- I6J18_09095: ATP-binding cassette domain-containing protein [K10558]
- I6J18_16005: ABC transporter permease [K09692]
- tagH (I6J18_16010): teichoic acids export ABC transporter ATP-binding subunit TagH [K09693; EC 7.5.2.4]
- I6J18_04275: FtsX-like permease family protein [K09813]
- I6J18_10185: ABC transporter permease [K09813]
- I6J18_04270: ABC transporter ATP-binding protein [K09814; EC 7.6.2.-]
- I6J18_10180: ABC transporter ATP-binding protein [K09814; EC 7.6.2.-]
- I6J18_17545: ABC transporter ATP-binding protein [K11631]
- I6J18_10600: ABC transporter permease [K20460]
- I6J18_10595: ABC transporter permease [K20461]
- I6J18_10605: ABC transporter ATP-binding protein [K20459]
- I6J18_16250: ABC transporter permease [K09811]
- ftsE (I6J18_16245): cell division ATP-binding protein FtsE [K09812]
- I6J18_07520: ABC transporter ATP-binding protein [K18889]
- I6J18_10200: ATP-binding cassette domain-containing protein [K18889]
- I6J18_07515: ABC transporter ATP-binding protein [K18890]
- I6J18_10195: ABC transporter ATP-binding protein [K18890]
- I6J18_10645: ABC transporter ATP-binding protein [K18104; EC 7.6.2.2]
- I6J18_11795: ABC transporter ATP-binding protein [K18887]
- I6J18_22335: ABC transporter ATP-binding protein [K18887]
- I6J18_11790: ABC transporter ATP-binding protein [K18888]
- I6J18_22340: ABC transporter ATP-binding protein [K18888]
- abc-f (I6J18_08305): ABC-F type ribosomal protection protein [K18231]

Name of this pathway: ABC transporters - Peribacillus psychrosaccharolyticus
KEGG pathway ppsr02010
Class: Environmental Information Processing > Membrane transport
